Pathway: Apoptosis - fly - Trichechus manatus latirostris (Florida manatee)
KEGG pathway tmu04214
Organism: Trichechus manatus latirostris (Florida manatee) (Eukaryotes > Animals > Mammals > other Eutheria)
Derived from the reference map by orthology, which does not show that the pathway is active here.
Class: Cellular Processes > Cell growth and death

[Interactions and regulation (reference wiring, genes placed by orthology)]
* ELF1/ELF2/ELF4 induces expression of CASP7.
* PRDX4 inhibits XIAP.
* XIAP inhibits CASP7 and TRAF4.
* CASP7 inhibits LMNB1/LMNB2, EIF5 and PARP1.
* TRAF4 activates MAP3K5.
* MAP3K5 indirectly activates MAPK8/MAPK10/MAPK9.
* MAPK8/MAPK10/MAPK9 activates JUN by phosphorylation.
* JUN induces expression of DUSP10.
* DUSP10 inhibits MAPK8/MAPK10/MAPK9.
* EIF2AK3 activates ATF4.
* ATF4 inhibits and represses expression of XIAP.
* HTRA2 inhibits XIAP.
* CASP8 activates CASP7.
* EGFR activates KRAS.
* KRAS activates BRAF.
* BRAF activates MAPK3/MAPK1.
* The complex of STK3 + SAV1 + LATS2 inhibits and represses expression of XIAP.
* ATM/111821652 [ATM] activates TP63.
* ATR activates TP63.
* TRAF6 activates the complex of TAB2 + MAP3K7.
* MAP3K7 activates MAP2K7 by phosphorylation.
* MAP2K7 activates MAPK8/MAPK10/MAPK9 by phosphorylation.

[Genes]
* APAF1 (101349393): apoptotic protease-activating factor 1 isoform X1 [K02084]
* BOK (101342121): Bcl-2-related ovarian killer protein [K02561]
* TRAF6 (101345331): TNF receptor-associated factor 6 [K03175; EC 2.3.2.27]
* EIF5 (101355521): translation initiation factor 5 [K03262]
* PRDX4 (101355718): peroxiredoxin-4 isoform X2 [K03386; EC 1.11.1.24]
* EGFR (101356822): epidermal growth factor receptor [K04361; EC 2.7.10.1]
* BRAF (101353421): B-Raf proto-oncogene serine/threonine-protein kinase [K04365; EC 2.7.11.1]
* MAPK3 (101340589): mitogen-activated protein kinase 1/3 [K04371; EC 2.7.11.24]
* MAPK1 (101358526): mitogen-activated protein kinase 1/3 [K04371; EC 2.7.11.24]
* ATF4 (101345357): cyclic AMP-dependent transcription factor ATF-4 [K04374]
* CASP7 (101346298): caspase-7 isoform X1 [K04397; EC 3.4.22.60]
* CASP8 (101344302): caspase-8 isoform X1 [K04398; EC 3.4.22.61]
* TAB2 (101355146): TGF-beta-activated kinase 1 and MAP3K7-binding protein 2 [K04404]
* STK3 (101355756): serine/threonine kinase 3 [K04412]
* MAP3K5 (101346612): mitogen-activated protein kinase kinase kinase 5 isoform X1 [K04426; EC 2.7.11.25]
* MAP3K7 (101346094): mitogen-activated protein kinase kinase kinase 7 [K04427; EC 2.7.11.25]
* MAP2K7 (101346746): mitogen-activated protein kinase kinase 7 [K04431; EC 2.7.12.2]
* MAPK8 (101343546): mitogen-activated protein kinase 8/9/10 (c-Jun N-terminal kinase) [K04440; EC 2.7.11.24]
* MAPK10 (101351734): mitogen-activated protein kinase 8/9/10 (c-Jun N-terminal kinase) [K04440; EC 2.7.11.24]
* MAPK9 (101351967): mitogen-activated protein kinase 8/9/10 (c-Jun N-terminal kinase) [K04440; EC 2.7.11.24]
* JUN (101361653): transcription factor AP-1 [K04448]
* XIAP (101346318): E3 ubiquitin-protein ligase XIAP isoform X1 [K04725; EC 2.3.2.27]
* AIFM1 (101352206): apoptosis-inducing factor 1 [K04727; EC 1.-.-.-]
* ATM (101355206): serine-protein kinase ATM isoform X1 [K04728; EC 2.7.11.1]
* 111821652: serine-protein kinase ATM-like [K04728; EC 2.7.11.1]
* TSPO (101344476): translocator protein [K05770]
* MFN2 (101360670): mitofusin-2 [K06030; EC 3.6.5.-]
* ATR (101341680): serine/threonine-protein kinase ATR isoform X1 [K06640; EC 2.7.11.1]
* LMNB1 (101340484): lamin-B1 [K07611]
* LMNB2 (101348357): lamin-B2 [K07611]
* KRAS (101347525): GTPase KRas isoform X3 [K07827]
* RHOT1 (101343809): mitochondrial Rho GTPase 1 [K07870; EC 3.6.5.-]
* HTRA2 (101344176): HtrA serine peptidase 2 [K08669; EC 3.4.21.108]
* 101340375: cytochrome c [K08738]
* 101351271: cytochrome c-like [K08738]
* 101354940: LOW QUALITY PROTEIN: cytochrome c-like [K08738]
* 101355182: LOW QUALITY PROTEIN: cytochrome c, testis-specific-like [K08738]
* LATS2 (101344175): serine/threonine-protein kinase LATS2 [K08791; EC 2.7.11.1]
* EIF2AK3 (101342812): eukaryotic translation initiation factor 2-alpha kinase 3 isoform X1 [K08860; EC 2.7.11.1]
* ELF1 (101344864): ETS-related transcription factor Elf-1 isoform X1 [K09428]
* ELF2 (101346685): ETS-related transcription factor Elf-2 isoform X2 [K09428]
* ELF4 (101351946): ETS-related transcription factor Elf-4 isoform X1 [K09428]
* TRAF4 (101356495): TNF receptor-associated factor 4 [K09848]
* TP63 (101349304): tumor protein 63 isoform X1 [K10149]
* BIRC6 (101346617): baculoviral IAP repeat-containing protein 6 isoform X13 [K10586; EC 2.3.2.23]
* SAV1 (101349256): scaffold protein salvador [K16686]
* DNM1L (101353980): dynamin-1-like protein isoform X3 [K17065; EC 3.6.5.5]
* DUSP10 (101344029): dual specificity protein phosphatase 10 [K20216; EC 3.1.3.16, 3.1.3.48]
* PARP1 (101357711): poly [ADP-ribose] polymerase 1 [K24070; EC 2.4.2.30]
